AMP biosynthesis via salvage pathway in Araneus ventricosus

Class: Purine metabolism. Proteins placed by automatic annotation (unreviewed entries).

Sub-pathway: AMP from adenine
Step 1 of 1: adenine phosphoribosyltransferase (EC 2.4.2.7). Genes: Aprt (AVEN_139404_1, A0A4Y2LE72)
  AMP + diphosphate = 5-phospho-alpha-D-ribose 1-diphosphate + adenine [RHEA:16609]

Sub-pathway: AMP from adenosine
Step 1 of 1: adenosine kinase (EC 2.7.1.20). Genes: adk (AVEN_137605_1, A0A4Y2CUG3), ADK_1 (AVEN_137604_1, A0A4Y2CUX3), ADK_1 (AVEN_137604_2, A0A4Y2CV83), AVEN_35973_1 (A0A4Y2NZI7)
  adenosine + ATP = AMP + ADP + H(+) [RHEA:20824]
